A KEGG organism pathway
Organism: Pan paniscus (bonobo) (Eukaryotes > Animals > Mammals > Primates)
The steps and any description are KEGG's general ones. This genome's genes are matched to them by orthology.

Interactions and regulation (reference wiring, genes placed by orthology)
Key: -> activation, -| inhibition, => induced expression, =| repressed expression, --- binding, -+- dissociation, ..> indirect effect, -/- lost interaction, ... state change.
TLR4 -> TICAM1 (indirect effect)
TICAM1 => IFNB1; CCL5; CCL2 (indirect effect)
IFNG -> IFNGR1/IFNGR2
IFNGR1/IFNGR2 -> NOS2 (indirect effect)
TNF -> TNFRSF1A
TNFRSF1A -> NOS2 (indirect effect)
the complex of TLR6 + TLR2 -> MYD88
MYD88 -> IRAK1/IRAK4
MYD88 -> NOS2 (indirect effect)
IRAK1/IRAK4 -> TRAF6
TRAF6 -> MAP2K4; IKBKG group (IKBKG, CHUK, IKBKB, 117977645 [IKBKG]) (indirect effect)
TRAF6 -> MAPK3/MAPK1; MAPK13 group (MAPK13, MAPK14, MAPK12, MAPK11) (phosphorylation, indirect effect)
MAP2K4 -> MAPK10/MAPK8/MAPK9 (phosphorylation)
MAPK10/MAPK8/MAPK9 -> FOS/JUN (phosphorylation)
FOS/JUN => IFNB1; CCL5; CCL2; TNF; IL12A/IL12B; IL6; CXCL8; 100967628 [CCL3] group (100967628 [CCL3], 100992309 [CCL3], 117976443 [CCL3], 117978514 [CCL3])
MAPK13 group -> FOS/JUN
MAPK13 group -> PPP2R1A group (PPP2R1A, PPP2R1B, PPP2R2C, PPP2R2A, PPP2R2B, PPP2R2D, PPP2CA, PPP2CB, 100987323 [PPP2C]) (indirect effect)
PPP2R1A group -| IRAK1/IRAK4 (dephosphorylation)
MAPK3/MAPK1 -> FOS/JUN
IKBKG group phosphorylates NFKBIA
NFKBIA -+- NFKB1/RELA
NFKB1/RELA -> PPP2R1A group
NFKB1/RELA => IL1B
100986336 [TLR9] -> MYD88
CALR -| C1QA/C1QB/C1QC
IL10 -| NOS2 (indirect effect)
TGFB1/TGFB2/TGFB3 -| NOS2 (indirect effect)
ACE/100981368 [ACE] -| KNG1
KNG1 -> BDKRB2
BDKRB2 -> GNAQ group (GNAQ, GNA11, GNA14, GNA15)
GNAQ group -> PLCB1 group (PLCB1, PLCB3, PLCB2, PLCB4) (indirect effect)
GNAI3 group (GNAI3, GNAI2, GNAI1, GNAO1) -> PLCB1 group (indirect effect)
GNAS/GNAL/117974231 [GNAS] -> ADCY1 (indirect effect)
PIK3R1 group (PIK3R1, PIK3R3, PIK3R2, PIK3CD, PIK3CA, PIK3CB) -> AKT1/AKT2/AKT3 via Phosphatidylinositol-3,4,5-trisphosphate
FASLG -> FAS
FAS -> FADD
FADD -> CASP8
FADD --- CFLAR
CFLAR -| CASP8
TNFRSF1A -> FADD (indirect effect)
the complex of TGFBR1 + TGFBR2 -> SMAD2 (phosphorylation)
SMAD2 => SERPINE1
FAS -> CASP8 (indirect effect)
CASP8 -> NFKBIA (indirect effect)
NFKB1/RELA => IL2
the complex of 100995080 [TRBV] + CD3D group (CD3D, CD3E, CD3G, CD247) -> CASP8 (indirect effect)

Genes
TLR4 (100980644): toll-like receptor 4 precursor [K10160]
TICAM1 (100974002): TIR domain-containing adapter molecule 1 [K05842]
TLR2 (100994768): toll-like receptor 2 precursor [K10159]
TLR6 (100971561): toll-like receptor 6 [K10169]
100986336: toll-like receptor 9 isoform X3 [K10161]
MYD88 (100996159): myeloid differentiation primary response protein MyD88 [K04729]
IRAK1 (100981891): interleukin-1 receptor-associated kinase 1 isoform X2 [K04730; EC 2.7.11.1]
IRAK4 (100968191): interleukin-1 receptor-associated kinase 4 isoform X1 [K04733; EC 2.7.11.1]
TRAF6 (100983960): TNF receptor-associated factor 6 [K03175; EC 2.3.2.27]
MAP2K4 (100991495): dual specificity mitogen-activated protein kinase kinase 4 isoform X1 [K04430; EC 2.7.12.2]
MAPK10 (100984173): mitogen-activated protein kinase 10 isoform X5 [K04440; EC 2.7.11.24]
MAPK8 (100982480): mitogen-activated protein kinase 8 isoform X1 [K04440; EC 2.7.11.24]
MAPK9 (100990080): mitogen-activated protein kinase 9 isoform X1 [K04440; EC 2.7.11.24]
MAPK3 (100979542): mitogen-activated protein kinase 3 isoform X1 [K04371; EC 2.7.11.24]
MAPK1 (100995567): mitogen-activated protein kinase 1 [K04371; EC 2.7.11.24]
MAPK13 (100982544): mitogen-activated protein kinase 13 isoform X4 [K04441; EC 2.7.11.24]
MAPK14 (100983649): mitogen-activated protein kinase 14 isoform X4 [K04441; EC 2.7.11.24]
MAPK12 (100981268): mitogen-activated protein kinase 12 isoform X1 [K04441; EC 2.7.11.24]
MAPK11 (100980937): mitogen-activated protein kinase 11 isoform X1 [K04441; EC 2.7.11.24]
FOS (100987957): protein c-Fos [K04379]
JUN (100980908): transcription factor Jun [K04448]
IKBKG (100987483): NF-kappa-B essential modulator isoform X1 [K07210]
117977645: NF-kappa-B essential modulator-like isoform X1 [K07210]
CHUK (100995228): inhibitor of nuclear factor kappa-B kinase subunit alpha isoform X1 [K04467; EC 2.7.11.10]
IKBKB (100989390): inhibitor of nuclear factor kappa-B kinase subunit beta isoform X1 [K07209; EC 2.7.11.10]
NFKBIA (100972867): NF-kappa-B inhibitor alpha [K04734]
NFKB1 (100979341): nuclear factor NF-kappa-B p105 subunit isoform X1 [K02580]
RELA (100988429): transcription factor p65 isoform X1 [K04735]
IFNB1 (100995851): interferon beta [K05415]
CCL5 (100968258): C-C motif chemokine 5 isoform X1 [K12499]
CCL2 (100981087): C-C motif chemokine 2 [K14624]
TNF (100977674): tumor necrosis factor [K03156]
IL12A (100979574): interleukin-12 subunit alpha [K05406]
IL12B (100989950): interleukin-12 subunit beta [K05425]
IL6 (100967827): interleukin-6 isoform X2 [K05405]
CXCL8 (100978369): interleukin-8 [K10030]
100967628: C-C motif chemokine 3-like 1 [K05408]
100992309: C-C motif chemokine 3 [K05408]
117976443: C-C motif chemokine 3-like [K05408]
117978514: C-C motif chemokine 3-like 1 [K05408]
IL1B (100993613): interleukin-1 beta [K04519]
PPP2R1A (100995920): serine/threonine-protein phosphatase 2A 65 kDa regulatory subunit A alpha isoform [K03456]
PPP2R1B (100991308): serine/threonine-protein phosphatase 2A 65 kDa regulatory subunit A beta isoform isoform X6 [K03456]
PPP2R2C (100983884): protein phosphatase 2, regulatory subunit B, gamma isoform X2 [K04354]
PPP2R2A (100991998): serine/threonine-protein phosphatase 2A 55 kDa regulatory subunit B alpha isoform isoform X1 [K04354]
PPP2R2B (100990236): serine/threonine-protein phosphatase 2A 55 kDa regulatory subunit B beta isoform isoform X6 [K04354]
PPP2R2D (100968814): serine/threonine-protein phosphatase 2A 55 kDa regulatory subunit B delta isoform isoform X1 [K04354]
100987323: serine/threonine-protein phosphatase 2A catalytic subunit alpha isoform [K04382; EC 3.1.3.16]
PPP2CA (100981626): serine/threonine-protein phosphatase 2A catalytic subunit alpha isoform isoform X1 [K04382; EC 3.1.3.16]
PPP2CB (100976101): serine/threonine-protein phosphatase 2A catalytic subunit beta isoform [K04382; EC 3.1.3.16]
IFNG (100991779): interferon gamma [K04687]
IFNGR1 (100994342): interferon gamma receptor 1 isoform X1 [K05132]
IFNGR2 (100988947): interferon gamma receptor 2 isoform X1 [K05133]
TNFRSF1A (100983212): tumor necrosis factor receptor superfamily member 1A [K03158]
NOS2 (100976546): nitric oxide synthase, inducible isoform X1 [K13241; EC 1.14.13.39]
C3 (100982432): complement C3 [K03990]
CALR (100985990): calreticulin [K08057]
C1QA (100993798): complement C1q subcomponent subunit A [K03986]
C1QB (100994127): complement C1q subcomponent subunit B [K03987]
C1QC (112440503): complement C1q subcomponent subunit C [K03988]
IL10 (100990760): interleukin-10 isoform X1 [K05443]
TGFB1 (100980947): transforming growth factor beta-1 proprotein isoform X2 [K13375]
TGFB2 (100985755): transforming growth factor beta-2 proprotein isoform X2 [K13376]
TGFB3 (100990987): transforming growth factor beta-3 proprotein [K13377]
ACE (100980711): angiotensin-converting enzyme isoform X4 [K01283; EC 3.4.15.1]
100981368: LOW QUALITY PROTEIN: angiotensin-converting enzyme-like protein Ace3 [K01283; EC 3.4.15.1]
KNG1 (100995206): kininogen-1 [K03898]
BDKRB2 (100972150): B2 bradykinin receptor [K03916]
GNAQ (100986730): guanine nucleotide-binding protein G(q) subunit alpha isoform X1 [K04634]
GNA11 (100972605): guanine nucleotide-binding protein subunit alpha-11 [K04635]
GNA14 (100987065): guanine nucleotide-binding protein subunit alpha-14 [K04636]
GNA15 (100987012): guanine nucleotide-binding protein subunit alpha-15 [K04637]
PLCB1 (100969660): 1-phosphatidylinositol 4,5-bisphosphate phosphodiesterase beta-1 isoform X2 [K05858; EC 3.1.4.11]
PLCB3 (100987524): 1-phosphatidylinositol 4,5-bisphosphate phosphodiesterase beta-3 [K05858; EC 3.1.4.11]
PLCB2 (100969344): 1-phosphatidylinositol 4,5-bisphosphate phosphodiesterase beta-2 isoform X8 [K05858; EC 3.1.4.11]
PLCB4 (100978643): 1-phosphatidylinositol 4,5-bisphosphate phosphodiesterase beta-4 isoform X1 [K05858; EC 3.1.4.11]
GNAI3 (100968961): guanine nucleotide-binding protein G(i) subunit alpha-3 [K04630]
GNAI2 (100974334): guanine nucleotide-binding protein G(i) subunit alpha-2 isoform X1 [K04630]
GNAI1 (100985590): guanine nucleotide-binding protein G(i) subunit alpha-1 isoform X3 [K04630]
GNAO1 (100991540): guanine nucleotide-binding protein G(o) subunit alpha isoform X1 [K04534]
GNAS (100990650): guanine nucleotide-binding protein G(s) subunit alpha isoform X2 [K04632]
117974231: neuroendocrine secretory protein 55 [K04632]
GNAL (100975164): guanine nucleotide-binding protein G(olf) subunit alpha isoform X1 [K04633]
ADCY1 (100984585): adenylate cyclase type 1 isoform X1 [K08041; EC 4.6.1.1]
PIK3R1 (100994315): phosphatidylinositol 3-kinase regulatory subunit alpha isoform X1 [K02649]
PIK3R3 (100986080): phosphatidylinositol 3-kinase regulatory subunit gamma isoform X2 [K02649]
PIK3R2 (100969981): phosphatidylinositol 3-kinase regulatory subunit beta [K02649]
PIK3CD (100989732): phosphatidylinositol 4,5-bisphosphate 3-kinase catalytic subunit delta isoform isoform X1 [K00922; EC 2.7.1.153]
PIK3CA (100990828): phosphatidylinositol 4,5-bisphosphate 3-kinase catalytic subunit alpha isoform [K00922; EC 2.7.1.153]
PIK3CB (100990108): phosphatidylinositol 4,5-bisphosphate 3-kinase catalytic subunit beta isoform isoform X1 [K00922; EC 2.7.1.153]
AKT1 (100969444): RAC-alpha serine/threonine-protein kinase [K04456; EC 2.7.11.1]
AKT2 (100991804): RAC-beta serine/threonine-protein kinase isoform X1 [K04456; EC 2.7.11.1]
AKT3 (100969217): RAC-gamma serine/threonine-protein kinase isoform X3 [K04456; EC 2.7.11.1]
TGFBR2 (100985497): TGF-beta receptor type-2 isoform X1 [K04388; EC 2.7.11.30]
TGFBR1 (100984463): TGF-beta receptor type-1 isoform X1 [K04674; EC 2.7.11.30]
SMAD2 (100980706): mothers against decapentaplegic homolog 2 isoform X1 [K04500]
SERPINE1 (100973457): plasminogen activator inhibitor 1 isoform X2 [K03982]
FASLG (100970360): tumor necrosis factor ligand superfamily member 6 [K04389]
FAS (100988526): tumor necrosis factor receptor superfamily member 6 isoform X3 [K04390]
FADD (100968673): FAS-associated death domain protein [K02373]
CASP8 (100978497): caspase-8 isoform X1 [K04398; EC 3.4.22.61]
CFLAR (100972044): CASP8 and FADD-like apoptosis regulator isoform X2 [K04724]
100995080: uncharacterized protein LOC100995080 [K10785]
CD3D (100979946): T-cell surface glycoprotein CD3 delta chain isoform X1 [K06450]
CD3E (100978919): T-cell surface glycoprotein CD3 epsilon chain [K06451]
CD3G (100979261): T-cell surface glycoprotein CD3 gamma chain isoform X1 [K06452]
CD247 (100972637): T-cell surface glycoprotein CD3 zeta chain isoform X4 [K06453]
IL2 (100984780): interleukin-2 [K05429]

Compounds on the reference map, across all species
L-Arginine; Calcium cation; Nitric oxide; 3',5'-Cyclic AMP; D-myo-Inositol 1,4,5-trisphosphate; Phosphatidylinositol-3,4,5-trisphosphate

The pathway described above: Chagas disease - Pan paniscus (bonobo)
KEGG pathway pps05142
Class: Human Diseases > Infectious disease: parasitic

Trypanosoma cruzi is an intracellular protozoan parasite that causes Chagas disease, also called American trypanosomiasis. The parasite life cycle involves hematophagous reduviid bugs as vectors. Once parasites enter the host body, they invade diverse host cells including cardiomyocytes. Establishment of infection depends on various parasite molecules such as cruzipain, oligopeptidase B, and trans-sialidase that activate Ca2+ signaling. Internalized parasites escape from the parasitophorous vacuole using secreted pore-forming TcTOX molecule and replicate in the cytosol. Multiplied parasites eventually lyse infected host cells and are released in the circulation. During these events, the parasites manipulate host innate immunity and elicit cardiomyocyte hypertrophy. T lymphocyte responses are also disturbed.

Related pathways
Arginine and proline metabolism; Calcium signaling pathway; Phosphatidylinositol signaling system; Apoptosis; TGF-beta signaling pathway; Complement and coagulation cascades; Toll-like receptor signaling pathway; Leukocyte transendothelial migration
